Anaplerotic Reactions in Dethiobacter alkaliphilus AHT 1
Subsystem of EMBL GEMs Dethiobacter alkaliphilus AHT 1, a genome-scale metabolic model of Dethiobacter alkaliphilus AHT 1. It holds 5 reactions and 6 genes.
The model file names no subsystems; reactions are grouped by the subsystem or pathway that their identifiers have in BiGG, VMH, KEGG or MetaCyc, so a group may be only a fragment of its pathway.

1. Malic enzyme (NAD), EC 1.1.1.39
   L-Malate + NAD+ => CO2 + NADH + Pyruvate  (cytosol)
   Genes: WP_008518490.1 or WP_008519170.1

2. Malic enzyme (NADP), EC 1.1.1.40
   L-Malate + NADP+ => CO2 + NADPH + Pyruvate  (cytosol)
   Genes: WP_008518490.1 or WP_008519170.1

3. Inorganic diphosphatase, EC 3.6.1.1
   H2O + Diphosphate => H+ + 2 Phosphate  (cytosol)
   Genes: WP_008514199.1 or WP_008517180.1 or WP_083798777.1

4. Inorganic triphosphatase, EC 3.6.1.25
   H2O + Inorganic triphosphate => H+ + Phosphate + Diphosphate  (cytosol)
   Genes: WP_008517180.1 or WP_083798777.1

5. Phosphoenolpyruvate carboxykinase, EC 4.1.1.49
   ATP + Oxaloacetate => ADP + CO2 + Phosphoenolpyruvate  (cytosol)
   Genes: WP_008518044.1